1-deoxy-D-xylulose 5-phosphate biosynthesis in Bythopirellula polymerisocia

Class: Metabolic intermediate biosynthesis. Proteins placed by automatic annotation (unreviewed entries).

Sub-pathway: 1-deoxy-D-xylulose 5-phosphate from D-glyceraldehyde 3-phosphate and pyruvate
Step 1 of 1: 1-deoxy-D-xylulose-5-phosphate synthase (EC 2.2.1.7). Genes: dxs_2 (Pla144_40020, A0A5C6CL17)
  D-glyceraldehyde 3-phosphate + pyruvate + H(+) = 1-deoxy-D-xylulose 5-phosphate + CO2 [RHEA:12605]
